# Photosynthesis > photophosphorylation > chlororespiration > NADH dehydrogenase-like (NDH) complex > subcomplex B > component PnsB5/NDH18

Organism: Punica granatum
Source: MapMan bin assignment (PLAZA 5.0)

Genes assigned to this bin (1):
- PGR142G1781

Identifier: 1.1.8.1.3.5
Parent bin: Photosynthesis > photophosphorylation > chlororespiration > NADH dehydrogenase-like (NDH) complex > subcomplex B
